Ribosome 50S subunit in Candidatus Nitrosocosmicus oleophilus MY3

Genome GCF_000802205.1 (Nitrososphaerota); 18 of 33 orthologous groups present.

- RplA, Ribosomal protein L1 (COG0081): NMY3_RS10615 (WP_196815833.1, 217 aa)
- RplB, Ribosomal protein L2 (COG0090): NMY3_RS03465 (WP_196817551.1, 243 aa)
- RplC, Ribosomal protein L3 (COG0087): NMY3_RS10080 (WP_196815742.1, 332 aa)
- RplD, Ribosomal protein L4 (COG0088): NMY3_RS10085 (WP_196815743.1, 270 aa)
- RplE, Ribosomal protein L5 (COG0094): NMY3_RS10140 (WP_196815752.1, 172 aa)
- RplF, Ribosomal protein L6P/L9E (COG0097): NMY3_RS10155 (WP_196815753.1, 180 aa)
- RplJ, Ribosomal protein L10 (COG0244): NMY3_RS10610 (WP_196815832.1, 300 aa)
- RplK, Ribosomal protein L11 (COG0080): NMY3_RS14610 (WP_196816545.1, 160 aa)
- RplM, Ribosomal protein L13 (COG0102): NMY3_RS03245 (WP_231100209.1, 164 aa)
- RplN, Ribosomal protein L14 (COG0093): NMY3_RS10125 (WP_196815749.1, 144 aa)
- RplO, Ribosomal protein L15 (COG0200): NMY3_RS08555 (WP_196815476.1, 145 aa)
- RplP, Ribosomal protein L16/L10AE (COG0197): NMY3_RS13185 (WP_231100077.1, 171 aa)
- RplR, Ribosomal protein L18 (COG0256): NMY3_RS08540 (WP_196815473.1, 190 aa)
- RplV, Ribosomal protein L22 (COG0091): NMY3_RS10100 (WP_196815745.1, 157 aa)
- RplW, Ribosomal protein L23 (COG0089): NMY3_RS10090 (WP_196815744.1, 99 aa)
- RplX, Ribosomal protein L24 (COG0198): NMY3_RS10130 (WP_196815750.1, 124 aa)
- RpmC, Ribosomal protein L29 (COG0255): NMY3_RS10110 (WP_196815746.1, 69 aa)
- RpmD, Ribosomal protein L30/L7E (COG1841): NMY3_RS08550 (WP_196815475.1, 156 aa)
Not found in this genome: RplI (COG0359), RplL (COG0222), RplQ (COG0203), RplS (COG0335), RplT (COG0292), RplU (COG0261), RplY (COG1825), RpmA (COG0211), RpmB (COG0227), RpmE (COG0254), RpmF (COG0333), RpmG (COG0267), RpmH (COG0230), RpmI (COG0291), RpmJ (COG0257)
